A KEGG organism pathway
Organism: Sphingobacterium spiritivorum (Prokaryotes > Bacteria > Bacteroidota > Sphingobacterium)
Genes are placed on KEGG's reference pathway by orthology. The organism may not use every step.

## Reactions
  Octadecanoyl-[acyl-carrier protein] => Oleoyl-[acyl-carrier protein]. Octadecanoyl-[acyl-carrier protein] + 2 Reduced ferredoxin + Oxygen + 2 H+ <=> Oleoyl-[acyl-carrier protein] + 2 Oxidized ferredoxin + 2 H2O (R03370, EC 1.14.19.2). Catalysed by acyl-[acyl-carrier protein] desaturase: I6J01_15145.
  Stearoyl-CoA => Oleoyl-CoA. Stearoyl-CoA + 2 Ferrocytochrome b5 + Oxygen + 2 H+ <=> Oleoyl-CoA + 2 Ferricytochrome b5 + 2 H2O (R02222, EC 1.14.19.1). Catalysed by stearoyl-CoA desaturase (Delta-9 desaturase): I6J01_12775.
  Palmitoyl-CoA => Palmitoleoyl-CoA. Palmitoyl-CoA + 2 Ferrocytochrome b5 + Oxygen + 2 H+ <=> Palmitoleoyl-CoA + 2 Ferricytochrome b5 + 2 H2O (R12173, EC 1.14.19.1). Catalysed by stearoyl-CoA desaturase (Delta-9 desaturase): I6J01_12775.

This pathway is Biosynthesis of unsaturated fatty acids - Sphingobacterium spiritivorum.
KEGG pathway sspi01040
Class: Metabolism > Lipid metabolism
